# Protein modification > acetylation > NatA N-terminal acetylase complex

Organism: Hordeum vulgare
Source: MapMan bin assignment (PLAZA 5.0)

Protein modification > acetylation > NatA N-terminal acetylase complex > catalytic component NAA10 (1):
- Horvu_MOREX_2H01G725000

Protein modification > acetylation > NatA N-terminal acetylase complex > auxiliary component NAA15 (1):
- Horvu_MOREX_3H01G320800

Identifier: 18.2.1
Parent bin: Protein modification > acetylation
Child terms with annotated genes: Protein modification > acetylation > NatA N-terminal acetylase complex > catalytic component NAA10 (1); Protein modification > acetylation > NatA N-terminal acetylase complex > auxiliary component NAA15 (1)
